Lipid IV(A) biosynthesis in Abyssibacter profundi

Class: Glycolipid biosynthesis. Proteins placed by automatic annotation (unreviewed entries).

Sub-pathway: lipid IV(A) from (3R)-3-hydroxytetradecanoyl-[acyl-carrier-protein] and UDP-N-acetyl-alpha-D-glucosamine
Step 1 of 6: acyl-[acyl-carrier-protein]--UDP-N-acetylglucosamine O-acyltransferase (EC 2.3.1.129). Genes: lpxA (DEH80_16095, A0A383XQ33)
  a (3R)-hydroxyacyl-[ACP] + UDP-N-acetyl-alpha-D-glucosamine = a UDP-3-O-[(3R)-3-hydroxyacyl]-N-acetyl-alpha-D-glucosamine + holo-[ACP] [RHEA:67812]
Step 2 of 6: UDP-3-O-acyl-N-acetylglucosamine deacetylase (EC 3.5.1.108). Genes: lpxC (DEH80_06995, A0A363UMB0)
  a UDP-3-O-[(3R)-3-hydroxyacyl]-N-acetyl-alpha-D-glucosamine + H2O = a UDP-3-O-[(3R)-3-hydroxyacyl]-alpha-D-glucosamine + acetate [RHEA:67816]
Step 4 of 6: UDP-2,3-diacylglucosamine diphosphatase (EC 3.6.1.54). Genes: lpxH (DEH80_10105, A0A363UK17)
  UDP-2-N,3-O-bis[(3R)-3-hydroxytetradecanoyl]-alpha-D-glucosamine + H2O = 2-N,3-O-bis[(3R)-3-hydroxytetradecanoyl]-alpha-D-glucosaminyl 1-phosphate + UMP + 2 H(+) [RHEA:25213]
Step 6 of 6: tetraacyldisaccharide 4'-kinase (EC 2.7.1.130). Genes: lpxK (DEH80_10480, A0A363UKD6)
  a lipid A disaccharide + ATP = a lipid IVA + ADP + H(+) [RHEA:67840]
